Fatty acid beta-oxidation in Salicibibacter halophilus

Class: Lipid metabolism. Proteins placed by automatic annotation (unreviewed entries).

Member: 3-hydroxyacyl-CoA dehydrogenase (EC 1.1.1.35). Genes: EPH95_09330 (A0A514LML6)
  a (3S)-3-hydroxyacyl-CoA + NAD(+) = a 3-oxoacyl-CoA + NADH + H(+) [RHEA:22432]
